Phytic acid biosynthesis (lipid-independent)

Organism: Panicum hallii var. hallii ("HAL2")
Source: Plant Reactome R-PHH-1119434; GO: obsolete myo-inositol hexakisphosphate biosynthetic process, lipid-independent (GO:0033548)

Inferred computationally, by protein orthology, from the curated rice pathway; names of forms and residue numbers follow that pathway's proteins.

Part of: Phytic acid biosynthesis

Steps, following the curated links (steps without a link are placed after those that make their inputs):

Reaction 1: Conversion of InsP3 into InsP4
Inputs: I(3,4,6)P3 + ATP
Outputs: I(3,4,5,6)P4 + ADP
Location: cytosol
Enzyme or catalyst: ITPK, inositol-1,3,4-trisphosphate 5-kinase activity (EC 2.7.1.159)
Where:
  I(3,4,6)P3 = 1D-myo-inositol 3,4,6-trisphosphate
  I(3,4,5,6)P4 = 1D-myo-inositol 3,4,5,6-tetrakisphosphate(8-)
  ITPK = any of GQ55_9G374900, GQ55_9G554500, GQ55_9G103000, GQ55_1G169100, GQ55_9G383600, GQ55_2G323700
Next: step 2

Reaction 2: Conversion of InsP4 into InsP5
Inputs: I(3,4,5,6)P4 + ATP
Outputs: I(1,3,4,5,6)P5 + ADP
Location: cytosol
Enzyme or catalyst: ITPK, inositol-3,4,5,6-tetrakisphosphate 1-kinase activity (EC 2.7.1.134)
Where:
  I(1,3,4,5,6)P5 = myo-inositol 1,3,4,5,6-pentakisphosphate(10-)
Next: step 3

Reaction 3: Conversion of InsP5 to phytate
Inputs: I(1,3,4,5,6)P5 + ATP
Outputs: IP6 + ADP
Location: cytosol
Enzyme or catalyst: GQ55_1G243900, inositol-1,2,3,4,6-pentakisphosphate 5-kinase activity (EC 2.7.1.140)
Where:
  IP6 = myo-inositol hexakisphosphate(12-)

Reaction 4: Conversion of Glu-6P into Inositol-3P
Inputs: Glc6P
Outputs: I3P
Location: cytosol
Enzyme or catalyst: GQ55_9G581000, inositol-3-phosphate synthase activity (EC 5.5.1.4)
Where:
  Glc6P = D-glucopyranose 6-phosphate
  I3P = 1D-myo-inositol 3-phosphate
Next: step 5

Reaction 5: Conversion of Inositol-3P into InsP2
Inputs: I3P + ATP
Outputs: I(3,4)P2 + ADP
Location: cytosol
Enzyme or catalyst: GQ55_1G439800, obsolete 2-phosphoglycerate kinase activity (EC 2.7.2)
Where:
  I(3,4)P2 = 1D-myo-inositol 3,4-bisphosphate

Reaction 6: Conversion of Inositol-3P into Myo-Inositol
Inputs: I3P + H2O
Outputs: Ins + Pi
Location: cytosol
Enzyme or catalyst: GQ55_9G170500, inositol monophosphate 1-phosphatase activity (EC 3.1.3.25)
Where:
  Ins = myo-inositol

Genes (10): GQ55_1G169100, GQ55_1G243900, GQ55_1G439800, GQ55_2G323700, GQ55_9G103000, GQ55_9G170500, GQ55_9G374900, GQ55_9G383600, GQ55_9G554500, GQ55_9G581000